Peptidoglycan recycling in Chromobacterium violaceum ATCC 12472

Class: Cell wall biogenesis. Proteins placed by automatic annotation (unreviewed entries).

Member: UDP-N-acetylmuramate L-alanyl-gamma-D-glutamyl-meso-2,6-diaminoheptanedioate ligase (EC 6.3.2.45). Genes: mpl (CV_1666, Q7NXG0)
  UDP-N-acetyl-alpha-D-muramate + L-alanyl-gamma-D-glutamyl-meso-2,6-diaminopimelate + ATP = UDP-N-acetyl-alpha-D-muramoyl-L-alanyl-gamma-D-glutamyl-meso-2,6-diaminopimelate + ADP + phosphate + H(+) [RHEA:29563]
